Alanine, aspartate and glutamate metabolism - Citrifermentans bemidjiense
KEGG pathway gbm00250
Organism: Citrifermentans bemidjiense (Prokaryotes > Bacteria > Thermodesulfobacteriota > Citrifermentans)
The steps and any description are KEGG's general ones. This genome's genes are matched to them by orthology.
Class: Metabolism > Amino acid metabolism

## Reactions
  Succinate semialdehyde => Succinate. Succinate semialdehyde + NAD+ + H2O <=> Succinate + NADH + H+ (R00713, EC 1.2.1.16). Catalysed by succinate-semialdehyde dehydrogenase / glutarate-semialdehyde dehydrogenase: gabD (Gbem_1292).
  Succinate semialdehyde => Succinate. Succinate semialdehyde + NADP+ + H2O <=> Succinate + NADPH + H+ (R00714, EC 1.2.1.16, 1.2.1.79). Catalysed by succinate-semialdehyde dehydrogenase / glutarate-semialdehyde dehydrogenase: gabD.
  L-Glutamate <=> Ammonia + 2-Oxoglutarate. L-Glutamate + NAD+ + H2O <=> 2-Oxoglutarate + Ammonia + NADH + H+ (R00243, EC 1.4.1.2). Catalysed by glutamate dehydrogenase: Gbem_2777.
  L-Glutamate <=> Ammonia + 2-Oxoglutarate. L-Glutamate + NADP+ + H2O <=> 2-Oxoglutarate + Ammonia + NADPH + H+ (R00248, EC 1.4.1.13, 1.4.1.4). Catalysed by glutamate dehydrogenase (NADP+): gdhA (Gbem_0193); glutamate synthase (NADPH) large chain: gltB (Gbem_2866); glutamate synthase (NADPH) small chain: nfnA (Gbem_0021), gltD (Gbem_2867).
  L-Glutamine + 2-Oxoglutarate => L-Glutamate. 2 L-Glutamate + NADP+ <=> L-Glutamine + 2-Oxoglutarate + NADPH + H+ (R00114, EC 1.4.1.13). Catalysed by glutamate synthase (NADPH) large chain: gltB; glutamate synthase (NADPH) small chain: nfnA, gltD.
  L-Glutamate => L-Glutamine. ATP + L-Glutamate + Ammonia <=> ADP + Orthophosphate + L-Glutamine (R00253, EC 6.3.1.2). Catalysed by glutamine synthetase: glnA-1 (Gbem_3077), glnA-2 (Gbem_3079).
  L-Glutamine => Ammonia + L-Glutamate. L-Glutamine + H2O <=> L-Glutamate + Ammonia (R00256, EC 3.5.1.2, 6.3.5.5). Catalysed by carbamoyl-phosphate synthase large subunit: carB (Gbem_1900); carbamoyl-phosphate synthase small subunit: carA (Gbem_1898); phosphoribosylformylglycinamidine synthase subunit PurQ / glutaminase: purQ (Gbem_2330).
  L-Glutamine => Carbamoyl phosphate. 2 ATP + L-Glutamine + HCO3- + H2O <=> 2 ADP + Orthophosphate + L-Glutamate + Carbamoyl phosphate (R00575, EC 6.3.5.5). Catalysed by carbamoyl-phosphate synthase large subunit: carB; carbamoyl-phosphate synthase small subunit: carA.
  L-Glutamine => D-Glucosamine 6-phosphate. L-Glutamine + D-Fructose 6-phosphate <=> L-Glutamate + D-Glucosamine 6-phosphate (R00768, EC 2.6.1.16). Catalysed by glutamine---fructose-6-phosphate transaminase (isomerizing): glmS (Gbem_0090).
  L-Glutamine => 5-Phosphoribosylamine. 5-Phosphoribosylamine + Diphosphate + L-Glutamate <=> L-Glutamine + 5-Phospho-alpha-D-ribose 1-diphosphate + H2O (R01072, EC 2.4.2.14). Catalysed by amidophosphoribosyltransferase: purF (Gbem_2329).
  (S)-1-Pyrroline-5-carboxylate <=> L-Glutamate. (S)-1-Pyrroline-5-carboxylate + NAD+ + 2 H2O <=> L-Glutamate + NADH + H+ (R00707, EC 1.2.1.88). Catalysed by RHH-type transcriptional regulator, proline utilization regulon repressor / proline dehydrogenase / delta 1-pyrroline-5-carboxylate dehydrogenase: putA (Gbem_2411).
  (S)-1-Pyrroline-5-carboxylate <=> L-Glutamate. (S)-1-Pyrroline-5-carboxylate + NADP+ + 2 H2O <=> L-Glutamate + NADPH + H+ (R00708, EC 1.2.1.88). Catalysed by RHH-type transcriptional regulator, proline utilization regulon repressor / proline dehydrogenase / delta 1-pyrroline-5-carboxylate dehydrogenase: putA.
  L-Alanine <=> Pyruvate. L-Alanine + 2-Oxoglutarate <=> Pyruvate + L-Glutamate (R00258, EC 2.6.1.2). Catalysed by alanine-synthesizing transaminase: Gbem_0627.
  Pyruvate => L-Alanine. L-Alanine + NAD+ + H2O <=> Pyruvate + Ammonia + NADH + H+ (R00396, EC 1.4.1.1). Catalysed by alanine dehydrogenase: ald (Gbem_1176).
  L-Aspartate <=> Oxaloacetate. L-Aspartate + 2-Oxoglutarate <=> Oxaloacetate + L-Glutamate (R00355, EC 2.6.1.1). Catalysed by aspartate aminotransferase: Gbem_3287.
  L-Aspartate => Oxaloacetate. L-Aspartate + H2O + Oxygen <=> Oxaloacetate + Ammonia + Hydrogen peroxide (R00357, EC 1.4.3.16). Catalysed by L-aspartate oxidase: nadB (Gbem_1874).
  L-Aspartate => Fumarate. L-Aspartate <=> Fumarate + Ammonia (R00490, EC 4.3.1.1). Catalysed by aspartate ammonia-lyase: aspA (Gbem_2795).
  L-Aspartate <=> D-Aspartate (R00491, EC 5.1.1.13). Catalysed by aspartate racemase: Gbem_1222.
  L-Aspartate <=> L-Asparagine. ATP + L-Aspartate + L-Glutamine + H2O <=> AMP + Diphosphate + L-Asparagine + L-Glutamate (R00578, EC 6.3.5.4). Catalysed by asparagine synthase (glutamine-hydrolysing): asnB-3 (Gbem_1081), asnB-4 (Gbem_1615), asnB-5 (Gbem_1778).
  L-Aspartate => N6-(1,2-Dicarboxyethyl)-AMP. GTP + IMP + L-Aspartate <=> GDP + Orthophosphate + N6-(1,2-Dicarboxyethyl)-AMP (R01135, EC 6.3.4.4). Catalysed by adenylosuccinate synthase: purA (Gbem_0552).
  N6-(1,2-Dicarboxyethyl)-AMP => Fumarate. N6-(1,2-Dicarboxyethyl)-AMP <=> Fumarate + AMP (R01083, EC 4.3.2.2). Catalysed by adenylosuccinate lyase: purB (Gbem_2333).
  L-Aspartate => N-Carbamoyl-L-aspartate. Carbamoyl phosphate + L-Aspartate <=> Orthophosphate + N-Carbamoyl-L-aspartate (R01397, EC 2.1.3.2). Catalysed by aspartate carbamoyltransferase catalytic subunit: pyrB (Gbem_1896).
  L-Aspartate => N-(L-Arginino)succinate. ATP + L-Citrulline + L-Aspartate <=> AMP + Diphosphate + N-(L-Arginino)succinate (R01954, EC 6.3.4.5). Catalysed by argininosuccinate synthase: argG (Gbem_3638).
  N-(L-Arginino)succinate => Fumarate. N-(L-Arginino)succinate <=> Fumarate + L-Arginine (R01086, EC 4.3.2.1). Catalysed by argininosuccinate lyase: argH (Gbem_3641).
